Cell cycle organisation > mitosis and meiosis > metaphase to anaphase transition > Anaphase-Promoting Complex/Cyclosome (APC/C)-dependent ubiquitination > APC/C E3 ubiquitin protein ligase complex > catalytic core subcomplex > scaffold component APC2
Chlamydomonas reinhardtii, MapMan bin assignment (PLAZA 5.0)

Identifier: 13.3.3.1.1.3.1
Parent bin: Cell cycle organisation > mitosis and meiosis > metaphase to anaphase transition > Anaphase-Promoting Complex/Cyclosome (APC/C)-dependent ubiquitination > APC/C E3 ubiquitin protein ligase complex > catalytic core subcomplex

Genes assigned to this bin (1):
- CHLRE_10g460532v5 (uncharacterized protein)
